L-glutamate biosynthesis via GLT pathway in Hirondellea gigas

Class: Amino-acid biosynthesis. Proteins placed by automatic annotation (unreviewed entries).

Sub-pathway: L-glutamate from 2-oxoglutarate and L-glutamine (NAD(+) route)
Step 1 of 1: glutamate synthase (NADH) (EC 1.4.1.14). Genes: A0A2P2I715
  2 L-glutamate + NAD(+) = L-glutamine + 2-oxoglutarate + NADH + H(+) [RHEA:13753]
